Organism: Mariprofundus erugo. Proteins placed by automatic annotation (unreviewed entries).

Sub-pathway: AMP from ADP
Step 1 of 1: adenylate kinase (EC 2.7.4.3). Genes: adk (FEF65_12670, A0A5R9GHY9)
  AMP + ATP = 2 ADP [RHEA:12973]

Sub-pathway: AMP from adenine
Step 1 of 1: adenine phosphoribosyltransferase (EC 2.4.2.7). Genes: apt (FEF65_10915, A0A5R9GSV4)
  AMP + diphosphate = 5-phospho-alpha-D-ribose 1-diphosphate + adenine [RHEA:16609]

Pathway: AMP biosynthesis via salvage pathway (purine metabolism) in Mariprofundus erugo.
